Protein biosynthesis > translation elongation > eEF1 aminoacyl-tRNA binding factor activity
Lotus japonicus, MapMan bin assignment (PLAZA 5.0)

Identifier: 17.5.1
Parent bin: Protein biosynthesis > translation elongation
Child terms with annotated genes: Protein biosynthesis > translation elongation > eEF1 aminoacyl-tRNA binding factor activity > aminoacyl-tRNA binding factor (eEF1A) (6); Protein biosynthesis > translation elongation > eEF1 aminoacyl-tRNA binding factor activity > eEF1B eEF1A-GDP-recycling complex (5)

Protein biosynthesis > translation elongation > eEF1 aminoacyl-tRNA binding factor activity > aminoacyl-tRNA binding factor (eEF1A) (6):
- Lj1g0010515
- Lj1g0026760
- Lj2g0002755
- Lj2g0008477
- Lj5g0021073
- Lj5g0021169

Protein biosynthesis > translation elongation > eEF1 aminoacyl-tRNA binding factor activity > eEF1B eEF1A-GDP-recycling complex (5):
- Lj3g0003505
- Lj4g0024453
- Lj5g0016057
- Lj6g0023810
- LjContig00564g0011543
